Glycogen metabolism in Triplophysa tibetana

Class: Glycan biosynthesis. Proteins placed by automatic annotation (unreviewed entries).

Other members. Genes: E1301_Tti014859 (A0A5A9NFH3), E1301_Tti012267 (A0A5A9PE71), E1301_Tti003345 (A0A5A9PN01), E1301_Tti003233 (A0A5A9PQ15)
